L-kynurenine degradation in Salegentibacter mishustinae

Class: Amino-acid degradation. Proteins placed by automatic annotation (unreviewed entries).

Sub-pathway: L-alanine and anthranilate from L-kynurenine
Step 1 of 1: kynureninase (EC 3.7.1.3). Genes: kynU (APR42_00730, A0A0Q9ZBL3)
  3-hydroxy-L-kynurenine + H2O = 3-hydroxyanthranilate + L-alanine + H(+) [RHEA:25143]
  L-kynurenine + H2O = anthranilate + L-alanine + H(+) [RHEA:16813]
